DNA damage response > homologous recombination repair (HR) > Smc5-Smc6 complex
Lupinus albus, MapMan bin assignment (PLAZA 5.0)

Identifier: 14.3.6
Parent bin: DNA damage response > homologous recombination repair (HR)
Child terms with annotated genes: DNA damage response > homologous recombination repair (HR) > Smc5-Smc6 complex > NSE2-SMC5-SMC6 subcomplex (3); DNA damage response > homologous recombination repair (HR) > Smc5-Smc6 complex > NSE1-NSE3-NSE4 subcomplex (4); DNA damage response > homologous recombination repair (HR) > Smc5-Smc6 complex > NSE5-NSE6 subcomplex (2)

DNA damage response > homologous recombination repair (HR) > Smc5-Smc6 complex > NSE2-SMC5-SMC6 subcomplex (3):
Lalb_Chr04g0263871, Lalb_Chr25g0286221, Lalb_Chr19g0140351

DNA damage response > homologous recombination repair (HR) > Smc5-Smc6 complex > NSE1-NSE3-NSE4 subcomplex (4):
- Lalb_Chr18g0059041
- Lalb_Chr06g0164511
- Lalb_Chr02g0144431
- Lalb_Chr19g0127081

DNA damage response > homologous recombination repair (HR) > Smc5-Smc6 complex > NSE5-NSE6 subcomplex (2):
- Lalb_Chr19g0136961
- Lalb_Chr16g0384181
